# Nicotinate and nicotinamide metabolism - Apis cerana (Asiatic honeybee)
KEGG pathway acer00760
Organism: Apis cerana (Asiatic honeybee) (Eukaryotes > Animals > Insects > Hymenoptera)
Derived from the reference map by orthology, which does not show that the pathway is active here.
Class: Metabolism > Metabolism of cofactors and vitamins

## Reactions
  Deamino-NAD+ => NAD+. ATP + Deamino-NAD+ + L-Glutamine + H2O <=> AMP + Diphosphate + NAD+ + L-Glutamate (R00257, EC 6.3.5.1). Catalysed by NAD+ synthase (glutamine-hydrolysing): Nadsyn (108000462).
  Nicotinate D-ribonucleotide <=> Nicotinate. Nicotinate D-ribonucleotide + Diphosphate + ADP + Orthophosphate <=> Nicotinate + 5-Phospho-alpha-D-ribose 1-diphosphate + ATP + H2O + H+ (R01724, EC 6.3.4.21). Catalysed by nicotinate phosphoribosyltransferase: Naprt (107999203).
  Nicotinate D-ribonucleotide => Nicotinate D-ribonucleoside. Nicotinate D-ribonucleotide + H2O <=> Nicotinate D-ribonucleoside + Orthophosphate (R03346, EC 3.1.3.5). Catalysed by 5'-nucleotidase: Nt5b (107993438); 5'-nucleotidase: 108001036, 107993043.
  Nicotinate D-ribonucleoside <=> Nicotinate. Nicotinate D-ribonucleoside + Orthophosphate <=> Nicotinate + alpha-D-Ribose 1-phosphate + H+ (R02295, EC 2.4.2.1). Catalysed by purine-nucleoside phosphorylase: 107992440.
  Nicotinate D-ribonucleoside => Nicotinate D-ribonucleotide. Nicotinate D-ribonucleotide + ADP <=> Nicotinate D-ribonucleoside + ATP (R03347, EC 2.7.1.173). Catalysed by nicotinamide/nicotinate riboside kinase: Nrk1 (108000567).
  NAD+ => Nicotinamide. NAD+ + H2O <=> Nicotinamide + ADP-ribose (R00102, EC 3.2.2.6). Catalysed by NAD(+) hydrolase SARM1: Sarm (107997290).
  NAD+ => NADP+. ATP + NAD+ <=> ADP + NADP+ (R00104, EC 2.7.1.23). Catalysed by NAD+ kinase: dpr12 (108002013), 107994071, 108000991.
  NAD+ => Nicotinamide. NAD+ + Histone N6-acetyl-L-lysine + H2O <=> Nicotinamide + Histone-L-lysine + O-Acetyl-ADP-ribose + H+ (R10633, EC 2.3.1.286). Catalysed by NAD-dependent protein deacetylase sirtuin 1: Sirt1 (108000803); NAD-dependent protein deacetylase sirtuin 2: Sirt2 (107993112); NAD-dependent protein deacetylase/lipoamidase sirtuin 4: Sirt4 (108002450); NAD-dependent protein deacetylase sirtuin 5: 107998731; NAD-dependent protein deacetylase sirtuin 6: Sirt6 (107997357); NAD-dependent protein deacetylase sirtuin 7: Sirt7 (107994553).
  NAD+ => Nicotinamide. NAD+ + Protein N6-acetyl-L-lysine + H2O <=> Nicotinamide + Protein lysine + O-Acetyl-ADP-ribose + H+ (R10634, EC 2.3.1.286). Catalysed by NAD-dependent protein deacetylase sirtuin 1: Sirt1; NAD-dependent protein deacetylase sirtuin 2: Sirt2; NAD-dependent protein deacetylase/lipoamidase sirtuin 4: Sirt4; NAD-dependent protein deacetylase sirtuin 5: 107998731; NAD-dependent protein deacetylase sirtuin 6: Sirt6; NAD-dependent protein deacetylase sirtuin 7: Sirt7.
  Nicotinamide D-ribonucleotide => Nicotinamide-beta-riboside. Nicotinamide D-ribonucleotide + H2O <=> Nicotinamide-beta-riboside + Orthophosphate (R02323, EC 3.1.3.5). Catalysed by 5'-nucleotidase: Nt5b; 5'-nucleotidase: 108001036, 107993043.
  Nicotinamide-beta-riboside <=> Nicotinamide. Nicotinamide-beta-riboside + Orthophosphate <=> Nicotinamide + alpha-D-Ribose 1-phosphate (R02294, EC 2.4.2.1). Catalysed by purine-nucleoside phosphorylase: 107992440.
  Nicotinamide-beta-riboside => Nicotinamide D-ribonucleotide. ATP + Nicotinamide-beta-riboside <=> ADP + Nicotinamide D-ribonucleotide (R02324, EC 2.7.1.22). Catalysed by nicotinamide/nicotinate riboside kinase: Nrk1.
